Organism: Neomesorhizobium albiziae. Proteins placed by automatic annotation (unreviewed entries).

Sub-pathway: UDP-N-acetyl-alpha-D-glucosamine from N-acetyl-alpha-D-glucosamine 1-phosphate
Step 1 of 1: UDP-N-acetylglucosamine diphosphorylase (EC 2.7.7.23); glucosamine-1-phosphate N-acetyltransferase (EC 2.3.1.157). Genes: glmU (SAMN04488498_11175, A0A1I4BT90)
  N-acetyl-alpha-D-glucosamine 1-phosphate + UTP + H(+) = UDP-N-acetyl-alpha-D-glucosamine + diphosphate [RHEA:13509]
  alpha-D-glucosamine 1-phosphate + acetyl-CoA = N-acetyl-alpha-D-glucosamine 1-phosphate + CoA + H(+) [RHEA:13725]

Pathway: UDP-N-acetyl-alpha-D-glucosamine biosynthesis (nucleotide-sugar biosynthesis) in Neomesorhizobium albiziae.
